Organism: Solanum lycopersicum
Source: MapMan bin assignment (PLAZA 5.0)

Genes assigned to this bin (2):
- Solyc06g073430.4
- Solyc11g020877.1

MapMan bin: Protein biosynthesis > ribosome biogenesis > small ribosomal subunit (SSU) > SSU proteome > component RPS29
Identifier: 17.1.3.1.31
Parent bin: Protein biosynthesis > ribosome biogenesis > small ribosomal subunit (SSU) > SSU proteome
